# Vitamin B6 metabolism - Citrobacter braakii
KEGG pathway cbra00750
Organism: Citrobacter braakii (Prokaryotes > Bacteria > Enterobacteria > Citrobacter)
Projected from a reference pathway through KEGG orthologs, so not all of it need apply to this organism.
Class: Metabolism > Metabolism of cofactors and vitamins

Pyridoxal phosphate biosynthesis, erythrose-4P => pyridoxal-P (module M00124, complete in this genome)
1. D-Erythrose 4-phosphate <=> 4-Phospho-D-erythronate. D-Erythrose 4-phosphate + NAD+ + H2O <=> 4-Phospho-D-erythronate + NADH + H+ (R01825, EC 1.2.1.72). Catalysed by D-erythrose 4-phosphate dehydrogenase: gapA (A6J81_21430).
2. 4-Phospho-D-erythronate <=> 2-Oxo-3-hydroxy-4-phosphobutanoate. 4-Phospho-D-erythronate + NAD+ <=> 2-Oxo-3-hydroxy-4-phosphobutanoate + NADH + H+ (R04210, EC 1.1.1.290). Catalysed by erythronate-4-phosphate dehydrogenase: A6J81_24605.
3. 2-Oxo-3-hydroxy-4-phosphobutanoate <=> O-Phospho-4-hydroxy-L-threonine. O-Phospho-4-hydroxy-L-threonine + 2-Oxoglutarate <=> 2-Oxo-3-hydroxy-4-phosphobutanoate + L-Glutamate (R05085, EC 2.6.1.52). Catalysed by phosphoserine aminotransferase: A6J81_08230.
4. O-Phospho-4-hydroxy-L-threonine => 2-Amino-3-oxo-4-phosphonooxybutyrate. O-Phospho-4-hydroxy-L-threonine + NAD+ <=> 2-Amino-3-oxo-4-phosphonooxybutyrate + NADH + H+ (R05681, EC 1.1.1.262). Catalysed by 4-hydroxythreonine-4-phosphate dehydrogenase: pdxA (A6J81_13135).
5. 2-Amino-3-oxo-4-phosphonooxybutyrate => 3-Amino-2-oxopropyl phosphate. 2-Amino-3-oxo-4-phosphonooxybutyrate <=> 3-Amino-2-oxopropyl phosphate + CO2 (R07406, EC 1.1.1.262). Catalysed by 4-hydroxythreonine-4-phosphate dehydrogenase: pdxA.
6. 3-Amino-2-oxopropyl phosphate => Pyridoxine phosphate. 3-Amino-2-oxopropyl phosphate + 1-Deoxy-D-xylulose 5-phosphate <=> Pyridoxine phosphate + Orthophosphate + 2 H2O (R05838, EC 2.6.99.2). Catalysed by pyridoxine 5-phosphate synthase: A6J81_23525.
7. Pyridoxine phosphate => Pyridoxal phosphate. Pyridoxine phosphate + Oxygen <=> Hydrogen peroxide + Pyridoxal phosphate (R00278, EC 1.4.3.5). Catalysed by pyridoxamine 5'-phosphate oxidase: pdxH (A6J81_03585).

Further reactions
* O-Phospho-4-hydroxy-L-threonine => 4-Hydroxy-L-threonine. O-Phospho-4-hydroxy-L-threonine + H2O <=> 4-Hydroxy-L-threonine + Orthophosphate (R05086, EC 4.2.3.1). Catalysed by threonine synthase: A6J81_13425.
* Pyridoxal => Pyridoxal phosphate. ATP + Pyridoxal <=> ADP + Pyridoxal phosphate (R00174, EC 2.7.1.35). Catalysed by pyridoxine kinase: A6J81_03595, A6J81_13910, pdxK (A6J81_24225).
* Pyridoxal phosphate => Pyridoxal. Pyridoxal phosphate + H2O <=> Pyridoxal + Orthophosphate (R00173, EC 3.1.3.74). Catalysed by pyridoxal phosphatase: A6J81_09170; sugar-phosphatase / pyridoxal phosphatase: A6J81_16675.
* Pyridoxine <=> Pyridoxal. Pyridoxine + Oxygen <=> Pyridoxal + Hydrogen peroxide (R01711, EC 1.4.3.5). Catalysed by pyridoxamine 5'-phosphate oxidase: pdxH.
* Pyridoxine => Pyridoxine phosphate. ATP + Pyridoxine <=> ADP + Pyridoxine phosphate (R01909, EC 2.7.1.35). Catalysed by pyridoxine kinase: A6J81_03595, A6J81_13910, pdxK.
* Pyridoxine phosphate => Pyridoxine. Pyridoxine + Orthophosphate <=> Pyridoxine phosphate + H2O (R01911, EC 3.1.3.74). Catalysed by sugar-phosphatase / pyridoxal phosphatase: A6J81_16675.
* Pyridoxamine phosphate => Pyridoxal phosphate. Pyridoxamine phosphate + H2O + Oxygen <=> Pyridoxal phosphate + Ammonia + Hydrogen peroxide (R00277, EC 1.4.3.5). Catalysed by pyridoxamine 5'-phosphate oxidase: pdxH.
* Pyridoxamine <=> Pyridoxal. Pyridoxamine + H2O + Oxygen <=> Pyridoxal + Ammonia + Hydrogen peroxide (R01710, EC 1.4.3.5). Catalysed by pyridoxamine 5'-phosphate oxidase: pdxH.
* Pyridoxamine => Pyridoxamine phosphate. ATP + Pyridoxamine <=> ADP + Pyridoxamine phosphate (R02493, EC 2.7.1.35). Catalysed by pyridoxine kinase: A6J81_03595, A6J81_13910, pdxK.

Modules complete in this genome
* Pyridoxal phosphate biosynthesis, erythrose-4P => pyridoxal-P (M00124)
